EMBL GEMs Streptomyces mobaraensis NBRC 13819 DSM 40847: Phosphate and sulfur
Organism: Streptomyces mobaraensis NBRC 13819 DSM 40847
3 reactions and 1 gene.
The model file names no subsystems; reactions are grouped by the subsystem or pathway that their identifiers have in BiGG, VMH, KEGG or MetaCyc, so a group may be only a fragment of its pathway.

reaction | equation | compartment | EC | gene rule | PMID
FDMO_1: FmnRD dependent monooxygenase  methanesulfonate | Methanesulfonate + O2 + Flavin mononucleotide reduced => Formaldehyde + FMN + H+ + H2O + Sulfite | cytosol | - | WP_004950185.1 | -
FDMO3_1: FMN dependent monooxygenase  hexanesulfonate | O2 + Flavin mononucleotide reduced + Hexanesulfonate => FMN + H+ + H2O + Sulfite + Hexanal | cytosol | - | WP_004950185.1 | -
FDMO4_1: FMN dependent monooxygenase  taurine | O2 + Taurine + Flavin mononucleotide reduced => FMN + H+ + H2O + Sulfite + Aminoacetaldehyde | cytosol | - | WP_004950185.1 | -